# Drug metabolism - cytochrome P450 - Alligator mississippiensis (American alligator)
KEGG pathway amj00982
Organism: Alligator mississippiensis (American alligator) (Eukaryotes > Animals > Reptiles > Crocodylia)
Genes are placed on KEGG's reference pathway by orthology. The organism may not use every step.
Class: Metabolism > Xenobiotics biodegradation and metabolism

Reactions:
* Morphine (BAN) => Morphine-3-glucuronide. Morphine + UDP-glucuronate <=> Morphine-3-glucuronide + UDP (R08262, EC 2.4.1.17). Catalysed by glucuronosyltransferase: UGT1A1 (102558477), UGT2A3 (102568629).
* Morphine (BAN) => Morphine-6-glucuronide. Morphine + UDP-glucuronate <=> Morphine-6-glucuronide + UDP (R08263, EC 2.4.1.17). Catalysed by glucuronosyltransferase: UGT1A1, UGT2A3.
* Codeine (USP) => Codeine-6-glucuronide. UDP-glucuronate + Codeine <=> UDP + Codeine-6-glucuronide (R08261, EC 2.4.1.17). Catalysed by glucuronosyltransferase: UGT1A1, UGT2A3.
* Tamoxifen (INN) => Tamoxifen N-oxide. Tamoxifen + Oxygen + NADPH + H+ <=> Tamoxifen N-oxide + NADP+ + H2O (R08266, EC 1.14.13.8). Catalysed by dimethylaniline monooxygenase (N-oxide forming) / hypotaurine monooxygenase: 109280174, FMO1 (102575660), FMO4 (102576869), PLPP6 (106737209), FMO5 (102560508), FMO2 (102575034), 102576189.
* Aldophosphamide => 4-Glutathionyl cyclophosphamide. Aldophosphamide + Glutathione <=> 4-Glutathionyl cyclophosphamide + H2O (R08280, EC 2.5.1.18). Catalysed by glutathione S-transferase: GSTO1 (102563751), 102573318, 102577209, 102573088, 102557630, MGST1 (102562119), MGST2 (102568988), GSTM1 (102558755), GSTT1 (102572747), GSTT2B (102572513), GSTM3 (102558987), MGST3 (102569650), GSTA4 (102557849), 102573555; prostaglandin-H2 D-isomerase / glutathione transferase: HPGDS (102574977); glutathione S-transferase kappa 1: GSTK1 (102560122); glutathione S-transferase P: GSTP1 (102561359).
* Aldophosphamide => Alcophosphamide. Aldophosphamide + NADH + H+ <=> Alcophosphamide + NAD+ (R08281, EC 1.1.1.1). Catalysed by S-(hydroxymethyl)glutathione dehydrogenase / alcohol dehydrogenase: 106737174; alcohol dehydrogenase 1/7: ADH1C (102562002), ADH5 (102566719); alcohol dehydrogenase 4: ADH4 (102566949).
* Aldophosphamide => Carboxyphosphamide. Aldophosphamide + NAD+ + H2O <=> Carboxyphosphamide + NADH + H+ (R08282, EC 1.2.1.5). Catalysed by aldehyde dehydrogenase (NAD(P)+): 102560807, 102560126, ALDH3B1 (102560360).
* Aldophosphamide => Carboxyphosphamide. Aldophosphamide + NADP+ + H2O <=> Carboxyphosphamide + NADPH + H+ (R08283, EC 1.2.1.5). Catalysed by aldehyde dehydrogenase (NAD(P)+): 102560807, 102560126, ALDH3B1.
* 2-Phenyl-1,3-propanediol monocarbamate => 3-Carbamoyl-2-phenylpropionaldehyde. 2-Phenyl-1,3-propanediol monocarbamate + NAD+ <=> 3-Carbamoyl-2-phenylpropionaldehyde + NADH + H+ (R08306, EC 1.1.1.1). Catalysed by S-(hydroxymethyl)glutathione dehydrogenase / alcohol dehydrogenase: 106737174; alcohol dehydrogenase 1/7: ADH1C, ADH5; alcohol dehydrogenase 4: ADH4.
* 3-Carbamoyl-2-phenylpropionaldehyde => 3-Carbamoyl-2-phenylpropionic acid. 3-Carbamoyl-2-phenylpropionaldehyde + NAD+ + H2O <=> 3-Carbamoyl-2-phenylpropionic acid + NADH + H+ (R08307, EC 1.2.1.5). Catalysed by aldehyde dehydrogenase (NAD(P)+): 102560807, 102560126, ALDH3B1.
* 4-Hydroxy-5-phenyltetrahydro-1,3-oxazin-2-one => 5-Phenyl-1,3-oxazinane-2,4-dione. 4-Hydroxy-5-phenyltetrahydro-1,3-oxazin-2-one + NAD+ <=> 5-Phenyl-1,3-oxazinane-2,4-dione + NADH + H+ (R08310, EC 1.1.1.1). Catalysed by S-(hydroxymethyl)glutathione dehydrogenase / alcohol dehydrogenase: 106737174; alcohol dehydrogenase 1/7: ADH1C, ADH5; alcohol dehydrogenase 4: ADH4.
* Didemethylcitalopram => Citalopram aldehyde. Didemethylcitalopram + H2O + Oxygen <=> Citalopram aldehyde + Ammonia + Hydrogen peroxide (R08348, EC 1.4.3.4). Catalysed by monoamine oxidase: MAOB (102561639), MAOA (102561407).
* Citalopram aldehyde => Citalopram propionic acid. Citalopram aldehyde + H2O + Oxygen <=> Citalopram propionic acid + Hydrogen peroxide (R08349, EC 1.2.3.1). Catalysed by aldehyde oxidase: AOX1 (102558513), 102557817, 102558282, 102558050.
* Demethylcitalopram => Citalopram aldehyde. Demethylcitalopram + Oxygen + H2O <=> Citalopram aldehyde + Methylamine + Hydrogen peroxide (R08347, EC 1.4.3.4). Catalysed by monoamine oxidase: MAOB, MAOA.
* Citalopram (USP/INN) => Citalopram aldehyde. Citalopram + Oxygen + H2O <=> Citalopram aldehyde + Dimethylamine + Hydrogen peroxide (R08346, EC 1.4.3.4). Catalysed by monoamine oxidase: MAOB, MAOA.

Compounds on the reference map, across all species:
Acrolein; Morphine; Hydroxytamoxifen; Codeine; Chloroacetaldehyde; Carbamazepine; Ifosfamide; Lidocaine; Tamoxifen; Methadone; Valproic acid; Oxcarbazepine; 10-Hydroxycarbazepine; Dihydroxycarbazepine; Carbamazepine-10,11-epoxide; Felbamate; Citalopram; 4-Hydroxycyclophosphamide; 4-Ketocyclophosphamide; Aldophosphamide; Carboxyphosphamide; Phosphoramide mustard; Cyclophosphamide; Levomethadyl acetate; 2,6-Dimethylaniline; 4-Glutathionyl cyclophosphamide; Normorphine; alpha-Hydroxytamoxifen; Tamoxifen N-oxide; N-Desmethyltamoxifen; Endoxifen; N,N-Didesmethyltamoxifen; alpha-Hydroxy-N-desmethyltamoxifen; Dechloroethylcyclophosphamide; Alcophosphamide; Nornitrogen mustard; 4-Hydroxyifosfamide; 4-Ketoifosfamide; 2-Dechloroethylifosfamide; Aldoifosfamide; Carboxyifosfamide; Alcoifosfamide; Isophosphoramide mustard; 3-Hydroxylidocaine; Monoethylglycinexylidide; Glycinexylidide; 4-Hydroxy-2,6-dimethylaniline; 2-Amino-3-methylbenzoate; 3-Hydroxymonoethylglycinexylidide; Norcodeine; Codeine-6-glucuronide; Morphine-6-glucuronide; 2-Hydroxyfelbamate; p-Hydroxyfelbamate; 2-Phenyl-1,3-propanediol monocarbamate; 3-Carbamoyl-2-phenylpropionaldehyde; 3-Carbamoyl-2-phenylpropionic acid; Atropaldehyde; 4-Hydroxy-5-phenyltetrahydro-1,3-oxazin-2-one; 5-Phenyl-1,3-oxazinane-2,4-dione; 2-Hydroxycarbamazepine; 3-Hydroxycarbamazepine; 2,3-Dihydroxycarbamazepine; 2-Hydroxyiminostilbene; 2H-Dibenz[b,f]azepin-2-one; Carbamazepine-o-quinone; Citalopram N-oxide; Demethylcitalopram; Didemethylcitalopram; Citalopram propionic acid; Citalopram aldehyde; Morphine-3-glucuronide; 2-n-Propyl-4-pentenoic acid; 4-Hydroxyvalproic acid; 5-Hydroxyvalproic acid; 3-Hydroxyvalproic acid; 3-Oxovalproic acid; 2-n-Propyl-2-pentenoic acid; 2-n-Propyl-3-pentenoic acid; 2-n-Propyl-4-oxopentanoic acid; 2-Propyl-2,4-pentadienoic acid; 2-Propylsuccinic acid; 2-Propylglutaric acid; 2-Ethylidene-1,5-dimethyl-3,3-diphenylpyrrolidine; 2-Ethyl-5-methyl-3,3-diphenyl-1-pyrroline; L-alpha-Acetyl-N-normethadol; L-alpha-Acetyl-N,N-dinormethadol
